# Phenylalanine, tyrosine and tryptophan biosynthesis - Fusobacterium polymorphum
KEGG pathway fpol00400
Organism: Fusobacterium polymorphum (Prokaryotes > Bacteria > Fusobacteriota > Fusobacterium)
Genes are placed on KEGG's reference pathway by orthology. The organism may not use every step.
Class: Metabolism > Amino acid metabolism

[Phenylalanine biosynthesis, chorismate => phenylpyruvate => phenylalanine (module M00024, complete in this genome)]
(1) Chorismate <=> Prephenate (R01715, EC 5.4.99.5). Catalysed by chorismate mutase: ERS445057_02103.
(2) Prephenate => Phenylpyruvate. Prephenate <=> Phenylpyruvate + H2O + CO2 (R01373, EC 4.2.1.51, 4.2.1.91). Catalysed by cyclohexadienyl dehydratase: pheC (ERS445057_00199).
(3) Phenylpyruvate <=> L-Phenylalanine. L-Phenylalanine + 2-Oxoglutarate <=> Phenylpyruvate + L-Glutamate (R00694, EC 2.6.1.1, 2.6.1.57). Catalysed by aspartate aminotransferase: ERS445057_01044; aromatic-amino-acid transaminase: tyrB (ERS445057_00790).

[Shikimate pathway, phosphoenolpyruvate + erythrose-4P => chorismate (module M00022, partly present)]
(1) Phosphoenolpyruvate + D-Erythrose 4-phosphate => 2-Dehydro-3-deoxy-D-arabino-heptonate 7-phosphate. Phosphoenolpyruvate + D-Erythrose 4-phosphate + H2O <=> 2-Dehydro-3-deoxy-D-arabino-heptonate 7-phosphate + Orthophosphate (R01826, EC 2.5.1.54). Catalysed by 3-deoxy-7-phosphoheptulonate synthase: aroF (ERS445057_02157).
(2) 2-Dehydro-3-deoxy-D-arabino-heptonate 7-phosphate => 3-Dehydroquinate. Reaction R03083. No gene is listed for this step.
(3) 3-Dehydroquinate <=> 3-Dehydroshikimate. 3-Dehydroquinate <=> 3-Dehydroshikimate + H2O (R03084, EC 4.2.1.10). Catalysed by 3-dehydroquinate dehydratase II: aroQ (ERS445057_02358).
(4) 3-Dehydroshikimate <=> Shikimate. Reaction R02413. No gene is listed for this step.
(5) Shikimate => Shikimate 3-phosphate. ATP + Shikimate <=> ADP + Shikimate 3-phosphate (R02412, EC 2.7.1.71). Catalysed by shikimate kinase: aroK (ERS445057_01403).
(6) Shikimate 3-phosphate <=> 5-O-(1-Carboxyvinyl)-3-phosphoshikimate. Phosphoenolpyruvate + Shikimate 3-phosphate <=> Orthophosphate + 5-O-(1-Carboxyvinyl)-3-phosphoshikimate (R03460, EC 2.5.1.19). Catalysed by 3-phosphoshikimate 1-carboxyvinyltransferase: aroA (ERS445057_01295).
(7) 5-O-(1-Carboxyvinyl)-3-phosphoshikimate => Chorismate. 5-O-(1-Carboxyvinyl)-3-phosphoshikimate <=> Chorismate + Orthophosphate (R01714, EC 4.2.3.5). Catalysed by chorismate synthase: aroC (ERS445057_01294).

[Further reactions]
- Indoleglycerol phosphate <=> L-Tryptophan. L-Serine + Indoleglycerol phosphate <=> L-Tryptophan + D-Glyceraldehyde 3-phosphate + H2O (R02722, EC 4.2.1.20). Catalysed by tryptophan synthase beta chain: trpB (ERS445057_00761).
- 3-(4-Hydroxyphenyl)pyruvate <=> L-Tyrosine. L-Tyrosine + 2-Oxoglutarate <=> 3-(4-Hydroxyphenyl)pyruvate + L-Glutamate (R00734, EC 2.6.1.1, 2.6.1.57). Catalysed by aspartate aminotransferase: ERS445057_01044; aromatic-amino-acid transaminase: tyrB.
- Prephenate => L-Arogenate. Oxaloacetate + L-Arogenate <=> L-Aspartate + Prephenate (R01731, EC 2.6.1.57). Catalysed by aromatic-amino-acid transaminase: tyrB.
- L-Arogenate => L-Phenylalanine. L-Arogenate <=> L-Phenylalanine + H2O + CO2 (R00691, EC 4.2.1.51, 4.2.1.91). Catalysed by cyclohexadienyl dehydratase: pheC.
- Indoleglycerol phosphate <=> Indole. Indoleglycerol phosphate <=> Indole + D-Glyceraldehyde 3-phosphate (R02340, EC 4.2.1.20). Catalysed by tryptophan synthase beta chain: trpB.
- Indole => L-Tryptophan. L-Serine + Indole <=> L-Tryptophan + H2O (R00674, EC 4.2.1.20). Catalysed by tryptophan synthase beta chain: trpB.

[Modules complete in this genome]
- Phenylalanine biosynthesis, chorismate => phenylpyruvate => phenylalanine (M00024)
